A KEGG organism pathway
Organism: Enterobacter roggenkampii DSM 16690 (Prokaryotes > Bacteria > Enterobacteria > Enterobacter)
The steps and any description are KEGG's general ones. This genome's genes are matched to them by orthology.

Genes
  BFV67_18000: single-stranded-DNA-specific exonuclease RecJ [K07462; EC 3.1.-.-]
  BFV67_01545: ssDNA-binding protein [K03111]
  BFV67_22635: single-stranded DNA-binding protein [K03111]
  BFV67_00015: DNA replication/repair protein RecF [K03629]
  BFV67_16570: DNA repair protein RecO [K03584]
  BFV67_04935: recombination protein RecR [K06187]
  BFV67_17205: recombinase RecA [K03553]
  BFV67_21940: DNA polymerase I [K02335; EC 2.7.7.7]
  BFV67_13340: Holliday junction DNA helicase RuvA [K03550]
  BFV67_13335: Holliday junction DNA helicase RuvB [K03551; EC 5.6.2.4]
  BFV67_13345: crossover junction endodeoxyribonuclease RuvC [K01159; EC 3.1.21.10]
  BFV67_00395: ATP-dependent DNA helicase RecG [K03655; EC 5.6.2.4]
  BFV67_17745: exodeoxyribonuclease V subunit beta [K03582; EC 3.1.11.5]
  BFV67_17755: exodeoxyribonuclease V subunit gamma [K03583; EC 3.1.11.5]
  BFV67_17740: exodeoxyribonuclease V subunit alpha [K03581; EC 3.1.11.5]
  BFV67_03930: DNA polymerase III subunit alpha [K02337; EC 2.7.7.7]
  BFV67_00010: DNA polymerase III subunit beta [K02338; EC 2.7.7.7]
  BFV67_04925: DNA polymerase III subunit gamma/tau [K02343; EC 2.7.7.7]
  BFV67_05755: DNA polymerase III subunit delta [K02340; EC 2.7.7.7]
  BFV67_08160: DNA polymerase III subunit delta' [K02341; EC 2.7.7.7]
  BFV67_04090: DNA polymerase III subunit epsilon [K02342; EC 2.7.7.7]
  BFV67_13255: DNA polymerase III subunit theta [K02345; EC 2.7.7.7]
  BFV67_19625: DNA polymerase III subunit chi [K02339; EC 2.7.7.7]
  BFV67_03005: DNA polymerase III subunit psi [K02344; EC 2.7.7.7]
  BFV67_21620: primosomal protein N' [K04066; EC 5.6.2.4]
  BFV67_02180: primosomal replication protein N [K02686]
  BFV67_04910: primosomal replication protein N'' [K04067]
  BFV67_02920: primosomal protein DnaI [K02317]

This pathway is Homologous recombination - Enterobacter roggenkampii DSM 16690.
KEGG pathway ern03440
Class: Genetic Information Processing > Replication and repair
